# Cant1
Organism: Rattus norvegicus (translated from human by orthology)
Evidence: text mining, prediction, high-throughput screens or automatic expansion of pathway diagrams; not curated as such by hand
Identifier: Q8K4Y7
Protein name: Soluble calcium-activated nucleotidase 1

Text-mined or predicted regulation:
1. Prdm14 regulates transcription of Cant1 [PAZAR, DoRothEA confidence D; PMID 20953172]
2. Transcription factors without a cited paper, each regulates transcription of Cant1: A0A8I5ZMQ8, Esr1, Ets1, Gata2, Gata3, Hnf4a, Tfap2c, Zfp263 [PAZAR, DoRothEA confidence D]; A0A8I6AE94, E2f5, Etv1, Grhl2, Tead2 [ReMap, DoRothEA confidence D]; E2f4, Foxa1 [ARACNe-GTEx, PAZAR, DoRothEA confidence D]; Klf5 [ARACNe-GTEx, ReMap, DoRothEA confidence C]; Nrf1, Setdb1 [ENCODE-proximal]